23S rRNA modification in Actinomadura graeca 32-07

Genome GCF_019175365.1 (Actinomycetota); 2 of 12 orthologous groups present.

- RlmN, 23S rRNA A2503 and tRNA A37 adenine C2-methylase RlmN (COG0820; EC 2.1.1.192): AGRA3207_RS31690 (WP_231330794.1, 385 aa)
- RluA, 23S rRNA- or tRNA-specific pseudouridine synthase RluA (COG0564; EC 5.4.99.28;EC 5.4.99.29): AGRA3207_RS34670 (WP_231331447.1, 310 aa)
Not found in this genome: RlmE (COG0293), RlmF (COG3129), RlmH (COG1576), RlmJ (COG2961), RlmK (COG1092), RlmL (COG0116), RlmM (COG2933), RlhA (COG0826), MrnC (COG1939), YhaM (COG3481)
